A KEGG organism pathway
Organism: Limosilactobacillus frumenti (Prokaryotes > Bacteria > Bacilli > Limosilactobacillus)
Derived from the reference map by orthology, which does not show that the pathway is active here.

[Interactions and regulation (reference wiring, genes placed by orthology)]
  ptsP activates LF145_06150 [ptsH] by phosphorylation.
  LF145_06150 [ptsH] activates LF145_01225 [celB] and LF145_08520 [gatC] by phosphorylation.
  LF145_08520 [gatC] is linked to Galactitol 1-phosphate (relation type not given).
  LF145_01225 [celB] is linked to N,N'-Diacetylchitobiose 6'-phosphate/6-Phospho-beta-D-glucosyl-(1,4)-D-glucose (relation type not given).
  Galactitol is linked to LF145_08520 [gatC] (relation type not given).
  Cellobiose/Chitobiose is linked to LF145_01225 [celB] (relation type not given).

[Genes]
  ptsP (LF145_02465): phosphoenolpyruvate--protein phosphotransferase [K08483; EC 2.7.3.9]
  ptsP (LF145_06145): phosphoenolpyruvate--protein phosphotransferase [K08483; EC 2.7.3.9]
  LF145_06150: phosphocarrier protein HPr [K02784]
  LF145_01225: PTS sugar transporter subunit IIC [K02761]
  LF145_08520: PTS galactitol transporter subunit IIC [K02775]

Name of this pathway: Phosphotransferase system (PTS) - Limosilactobacillus frumenti
KEGG pathway lfn02060
Class: Environmental Information Processing > Membrane transport

The phosphoenolpyruvate (PEP)-dependent phosphotransferase system (PTS) is a major mechanism used by bacteria for uptake of carbohydrates, particularly hexoses, hexitols, and disaccharides, where the source of energy is from PEP. The PTS consists of two general components, enzyme I (EI) and histidine phosphocarrier protein (HPr), and of membrane-bound sugar specific permeases (enzymes II). Each enzyme II (EII) complex consists of one or two hydrophobic integral membrane domains (domains C and D) and two hydrophilic domains (domains A and B). EII complexes may exist as distinct proteins or as a single multidomain protein. The PTS catalyzes the uptake of carbohydrates and their conversion into their respective phosphoesters during transport. There are four successive phosphoryl transfers in the PTS. Initial autophosphorylation of EI, using PEP as a substrate, is followed by transfer of the phosphoryl group from EI to HPr. EIIA catalyzes the self-phosphoryl transfer from HPr after which the phosphoryl group is transferred to histidine or cysteine residues of EIIB. The sugar is transported through the membrane-bound EIIC and is phosphorylated by the appropriate sugar-specific EIIB.
